Metabolic network seed_Seed269797_3 of Methanosarcina barkeri MS: one group of reactions.

- Carbamoyl-phosphate:L-ornithine carbamoyltransferase (rxn01019): carbamoyl phosphate + L-ornithine => H(+) + L-citrulline + phosphate [cytoplasm]. Genes: peg.2366
- Methyltransferase (rxn11944): S-adenosyl-L-homocysteine + H(+) + 5-methyltetrahydropteroyltri-L-glutamate <=> tetrahydropteroyltri-L-glutamate + S-adenosyl-L-methionine [cytoplasm]. Genes: peg.1033 and peg.1034
- 5-Methyl-5,6,7,8-tetrahydromethanopterin:2-mercaptoethanesulfonate 2-methyltransferas (rxn03020): 5,6,7,8-tetrahydromethanopterin + methyl-coenzyme M <=> 5-methyl-5,6,7,8-tetrahydromethanopterin + coenzyme M [cytoplasm]. Genes: peg.1261 and peg.1262 and peg.1263 and peg.1264 and peg.1265 and peg.1266 and peg.1267 and peg.1268
- 5-Methyltetrahydropteroyltri-L-glutamate:L-homocysteine S-methyltransferase (rxn03052): tetrahydropteroyltri-L-glutamate + L-methionine <=> L-homocysteine + 5-methyltetrahydropteroyltri-L-glutamate [cytoplasm]. Genes: peg.1033 and peg.1034
- S-Adenosyl-L-methionine:1-precorrin-6Y C5,15-methyltransferase (C-12-decarboxylating) (rxn03491): 2 S-adenosyl-L-homocysteine + CO2 + 3 H(+) + precorrin-8X <=> 2 S-adenosyl-L-methionine + precorrin-6B [cytoplasm]. Genes: peg.841 or peg.1782
- R05614 (rxn11946): S-adenosyl-L-homocysteine + ubiquinone-8 <=> S-adenosyl-L-methionine + 3-demethylubiquinol-8 [cytoplasm]. Genes: peg.646 or peg.2284 or peg.2307 or peg.3258 or peg.3261 or peg.642
- Cobalt-precorrin-2 C(20)-methyltransferase (rxn04046): Cobalt-sirohydrochlorin + S-adenosyl-L-methionine <=> S-adenosyl-L-homocysteine + Co-precorrin-3 [cytoplasm]. Genes: peg.842
- R05809 (rxn04047): S-adenosyl-L-homocysteine + Co-precorrin-4 <=> S-adenosyl-L-methionine + Co-precorrin-3 [cytoplasm]. Genes: peg.844
- R07774 (rxn07588): S-adenosyl-L-homocysteine + Co-precorrin-7 <=> S-adenosyl-L-methionine + Co-precorrin-6B [cytoplasm]. Genes: peg.1782
- S-adenosyl-L-methionine:precorrin-7 C15-methyltransferase (C-12-decarboxylating) (rxn07589): S-adenosyl-L-homocysteine + Co-precorrin-8X + CO2 <=> Co-precorrin-7 + S-adenosyl-L-methionine [cytoplasm]. Genes: peg.841
- cobalt-precorrin-4 methyltransferase (rxn04048): S-adenosyl-L-homocysteine + Cobalt-precorrin 5 <=> S-adenosyl-L-methionine + 7 H(+) + Co-precorrin-4 [cytoplasm]. Genes: peg.843
- 10-Formyltetrahydrofolate:5'-phosphoribosylglycinamide formyltransferase (rxn03004): N(2)-formyl-N(1)-(5-phospho-beta-D-ribosyl)glycinamide + (6S)-5,6,7,8-tetrahydrofolate + H(+) <=> N(1)-(5-phospho-beta-D-ribosyl)glycinamide + (6R)-10-formyltetrahydrofolate [cytoplasm]. Genes: peg.1300 or peg.2274
- 5,10-Methylenetetrahydrofolate:glycine hydroxymethyltransferase (rxn00692): (6S)-5,6,7,8-tetrahydrofolate + L-serine <=> (6R)-5,10-methylene-5,6,7,8-tetrahydrofolate + glycine + H2O [cytoplasm]. Genes: peg.2273
- 5,10-Methylenetetrahydrofolate:dUMP C-methyltransferase (rxn01520): (6R)-5,10-methylene-5,6,7,8-tetrahydrofolate + dUMP => dTMP + 7,8-dihydrofolate [cytoplasm]. Genes: peg.1477 or peg.410
- 10-Formyltetrahydrofolate:5'-phosphoribosyl-5-amino-4-imidazolecarboxamide formyltransferase (rxn03137): 5-amino-1-(5-phospho-beta-D-ribosyl)imidazole-4-carboxamide + (6R)-10-formyltetrahydrofolate <=> (6S)-5,6,7,8-tetrahydrofolate + 5-formamido-1-(5-phospho-D-ribosyl)imidazole-4-carboxamide [cytoplasm]. Genes: peg.747
- S-adenosyl-L-methionine:cobalt-precorrin-5B (C1)-methyltransferase (rxn07587): S-adenosyl-L-homocysteine + Cobalt-precorrin 6 <=> S-adenosyl-L-methionine + Co-precorrin-5B [cytoplasm]. Genes: peg.1783
- S-adenosyl-L-methionine:precorrin-4 C20-methyltransferase (rxn02775): S-adenosyl-L-homocysteine + Precorrin 3A + H(+) <=> S-adenosyl-L-methionine + Precorrin 2 [cytoplasm]. Genes: peg.842
- S-adenosyl-L-methionine:uroporphyrin-III C-methyltransferase (rxn02287): 2 S-adenosyl-L-homocysteine + Precorrin 2 + 2 H(+) <=> 2 S-adenosyl-L-methionine + uroporphyrinogen III [cytoplasm]. Genes: peg.2453
- S-adenosyl-L-methionine:precorrin-4 C11 methyltransferase (rxn03514): S-adenosyl-L-homocysteine + precorrin-5 <=> S-adenosyl-L-methionine + Precorrin 4 [cytoplasm]. Genes: peg.843
- S-adenosyl-L-methionine:3-(all-trans-octaprenyl)benzene-1,2-diol 2-O-methyltransferase (rxn03395): S-adenosyl-L-homocysteine + 2-methoxy-6-(all-trans-octaprenyl)phenol + H(+) <=> S-adenosyl-L-methionine + 3-(all-trans-octaprenyl)benzene-1,2-diol [cytoplasm]. Genes: peg.646 or peg.2284 or peg.2307 or peg.3258 or peg.3261 or peg.642
- S-adenosyl-L-methionine:precorrin-3B C17-methyltransferase (rxn03513): S-adenosyl-L-homocysteine + Precorrin 4 + 2 H(+) <=> S-adenosyl-L-methionine + Precorrin 3B [cytoplasm]. Genes: peg.844
- carbamoyl-phosphate:L-aspartate carbamoyltransferase (rxn01018): L-aspartate + carbamoyl phosphate => N-carbamoyl-L-aspartate + H(+) + phosphate [cytoplasm]. Genes: peg.1178 and peg.1179

Group: Transferases: transferring one-carbon groups (EC 2.1)
